Organism: Rattus norvegicus
EC: 2.1.1.6

Reactions catalysed
Norepinephrine + Guaiacol => Normetanephrine + Pyrocatechol
Epinephrine + Guaiacol => Metanephrine + Pyrocatechol
3,4-Dihydroxyphenylglycol + Guaiacol => Vanylglycol + Pyrocatechol
3,4-Dihydroxymandelic acid + Guaiacol => Vanillylmandelic acid + Pyrocatechol
Dopamine + Guaiacol => 3-Methoxytyramine + Pyrocatechol
3,4-Dihydroxybenzeneacetic acid + Guaiacol => Homovanillic acid + Pyrocatechol
S-Adenosylmethionine + 2-Hydroxyestrone => 2-Methoxyestrone + S-Adenosylhomocysteine

Function
Catalyzes the O-methylation, and thereby the inactivation, of catecholamine neurotransmitters and catechol hormones. Also shortens the biological half-lives of certain neuroactive drugs, like L-DOPA, alpha-methyl DOPA and isoproterenol.

Enzyme or complex: Catechol O-methyltransferase (Comt, UniProt P22734)